A KEGG organism pathway
Organism: Panthera leo (lion) (Eukaryotes > Animals > Mammals > Carnivora)
The steps and any description are KEGG's general ones. This genome's genes are matched to them by orthology.

[Interactions and regulation (reference wiring, genes placed by orthology)]
  HHEX acts indirectly on PDX1.
  PDX1 induces expression of NR5A2.
  MNX1 acts indirectly on PDX1.
  ONECUT1 induces expression of PDX1.
  ONECUT1 induces expression of HNF1B and NEUROG3.
  NEUROG3 induces expression of NKX2-2, PAX6, PAX4 and NEUROD1.
  NKX2-2 acts indirectly on NKX6-1.
  HES1 inhibits NEUROG3.
  FOXA2 induces expression of PDX1.
  PDX1 induces expression of NKX6-1 and HNF4A.
  HNF4A induces expression of PKLR and SLC2A2.
  MAFA induces expression of PDX1 and INS.
  PAX6 induces expression of PDX1, IAPP, GCK and INS.
  HNF1A induces expression of HNF4A, HNF4G and FOXA3.
  NKX2-2 induces expression of INS, GCK and IAPP.
  NEUROD1 induces expression of INS, GCK and IAPP.

[Genes]
  INS (122200535): insulin [K04526]
  HES1 (122229755): hairy and enhancer of split 1 [K06054]
  HNF4A (122215507): hepatocyte nuclear factor 4-alpha [K07292]
  SLC2A2 (122229763): MFS transporter, SP family, solute carrier family 2 (facilitated glucose transporter), member 2 [K07593]
  PDX1 (122198798): insulin promoter factor 1 [K07594]
  MAFA (122210899): transcription factor MAFA [K07595]
  HHEX (122202464): homeobox protein HEX [K08024]
  MNX1 (122213605): homeobox protein HB9 [K08025]
  ONECUT1 (122221187): one cut domain, family member 1 (hepatocyte nuclear factor 6) [K08026]
  NR5A2 (122212041): nuclear receptor subfamily 5 group A member 2 [K08027]
  NEUROG3 (122201961): neurogenin 3 [K08028]
  NKX2-2 (122214976): homeobox protein Nkx-2.2 [K08029]
  NKX6-1 (122217083): homeobox protein Nkx-6.1 [K08030]
  PAX6 (122199745): paired box protein 6 [K08031]
  PAX4 (122213549): paired box protein 4 [K08032]
  NEUROD1 (122228239): neurogenic differentiation factor 1 [K08033]
  HNF1B (122206661): transcription factor 2, hepatocyte nuclear factor 1-beta [K08034]
  FOXA2 (122214979): forkhead box protein A2, hepatocyte nuclear factor 3-beta [K08035]
  HNF1A (122203783): transcription factor 1, hepatocyte nuclear factor 1-alpha [K08036]
  HNF4G (122210818): hepatocyte nuclear factor 4-gamma [K08037]
  FOXA3 (122208406): forkhead box protein A3, hepatocyte nuclear factor 3-gamma [K08038]
  IAPP (122225595): islet amyloid polypeptide [K08039]
  BHLHA15 (122209522): class A basic helix-loop-helix protein 15 [K08040]
  PKLR (122212331): pyruvate kinase isozymes R/L [K12406; EC 2.7.1.40]
  GCK (122213436): glucokinase [K12407; EC 2.7.1.2]
  RFX6 (122219150): regulatory factor X 6 [K19521]

Name of this pathway: Maturity onset diabetes of the young - Panthera leo (lion)
KEGG pathway plez04950
Class: Human Diseases > Endocrine and metabolic disease
